MapMan bin: Protein biosynthesis > ribosome biogenesis > large ribosomal subunit (LSU) > LSU processome > 60S ribosomal subunit cytoplasmic maturation
Species: Lolium perenne
Database: MapMan bin assignment (PLAZA 5.0)
Identifier: 17.1.2.2.3
Parent bin: Protein biosynthesis > ribosome biogenesis > large ribosomal subunit (LSU) > LSU processome
Child terms with annotated genes: Protein biosynthesis > ribosome biogenesis > large ribosomal subunit (LSU) > LSU processome > 60S ribosomal subunit cytoplasmic maturation > ribosome assembly GTPase (LSG1) (2); Protein biosynthesis > ribosome biogenesis > large ribosomal subunit (LSU) > LSU processome > 60S ribosomal subunit cytoplasmic maturation > maturation factor (NSA2) (2); Protein biosynthesis > ribosome biogenesis > large ribosomal subunit (LSU) > LSU processome > 60S ribosomal subunit cytoplasmic maturation > elongation-factor-like regulatory GTPase (Efl1) (2); Protein biosynthesis > ribosome biogenesis > large ribosomal subunit (LSU) > LSU processome > 60S ribosomal subunit cytoplasmic maturation > maturation factor (Sdo1) (1); Protein biosynthesis > ribosome biogenesis > large ribosomal subunit (LSU) > LSU processome > 60S ribosomal subunit cytoplasmic maturation > maturation factor (OLI2) (1); Protein biosynthesis > ribosome biogenesis > large ribosomal subunit (LSU) > LSU processome > 60S ribosomal subunit cytoplasmic maturation > maturation factor (GDP1) (1); Protein biosynthesis > ribosome biogenesis > large ribosomal subunit (LSU) > LSU processome > 60S ribosomal subunit cytoplasmic maturation > ribosome assembly factor (eIF6) (2)

Protein biosynthesis > ribosome biogenesis > large ribosomal subunit (LSU) > LSU processome > 60S ribosomal subunit cytoplasmic maturation > ribosome assembly GTPase (LSG1) (2):
V3.Lp_chr4_0G8892 V3.Lp_chr5_0G2668

Protein biosynthesis > ribosome biogenesis > large ribosomal subunit (LSU) > LSU processome > 60S ribosomal subunit cytoplasmic maturation > maturation factor (NSA2) (2):
- V3.Lp_chr4_0G20704
- V3.Lp_chr2_0G2838

Protein biosynthesis > ribosome biogenesis > large ribosomal subunit (LSU) > LSU processome > 60S ribosomal subunit cytoplasmic maturation > elongation-factor-like regulatory GTPase (Efl1) (2):
- V3.Lp_chr4_0G8738
- V3.Lp_chr6_0G5216

Protein biosynthesis > ribosome biogenesis > large ribosomal subunit (LSU) > LSU processome > 60S ribosomal subunit cytoplasmic maturation > maturation factor (Sdo1) (1):
V3.Lp_chr2_0G20956

Protein biosynthesis > ribosome biogenesis > large ribosomal subunit (LSU) > LSU processome > 60S ribosomal subunit cytoplasmic maturation > maturation factor (OLI2) (1):
- V3.Lp_chr6_0G14806

Protein biosynthesis > ribosome biogenesis > large ribosomal subunit (LSU) > LSU processome > 60S ribosomal subunit cytoplasmic maturation > maturation factor (GDP1) (1):
V3.Lp_chr4_0G27536

Protein biosynthesis > ribosome biogenesis > large ribosomal subunit (LSU) > LSU processome > 60S ribosomal subunit cytoplasmic maturation > ribosome assembly factor (eIF6) (2):
V3.Lp_chr3_0G10862 V3.Lp_chr2_0G3836
